IMP biosynthesis via salvage pathway in Enterovirga rhinocerotis

Class: Purine metabolism. Proteins placed by automatic annotation (unreviewed entries).

Sub-pathway: IMP from hypoxanthine
Step 1 of 1: hypoxanthine phosphoribosyltransferase (EC 2.4.2.8). Genes: EV668_3558 (A0A4R7BUK4)
  IMP + diphosphate = hypoxanthine + 5-phospho-alpha-D-ribose 1-diphosphate [RHEA:17973]
  GMP + diphosphate = guanine + 5-phospho-alpha-D-ribose 1-diphosphate [RHEA:25424]
